Organism: Phyllostachys edulis
Source: MapMan bin assignment (PLAZA 5.0)

Ferrochelatase (4):
PH02Gene33755, PH02Gene34136, PH02Gene13628, PH02Gene46301

Oxygenase (4):
PH02Gene26569, PH02Gene39434, PH02Gene36886, PH02Gene04402

Phytochromobilin synthase (2):
PH02Gene15890, PH02Gene37878

MapMan bin: Coenzyme metabolism > tetrapyrrol biosynthesis > heme biosynthesis and modification
Identifier: 7.12.5
Parent bin: Coenzyme metabolism > tetrapyrrol biosynthesis
Child terms with annotated genes: Coenzyme metabolism > tetrapyrrol biosynthesis > heme biosynthesis and modification > ferrochelatase (4); Coenzyme metabolism > tetrapyrrol biosynthesis > heme biosynthesis and modification > heme oxygenase (4); Coenzyme metabolism > tetrapyrrol biosynthesis > heme biosynthesis and modification > phytochromobilin synthase (2)
